A KEGG organism pathway
Organism: Theropithecus gelada (gelada) (Eukaryotes > Animals > Mammals > Primates)
Genes are placed on KEGG's reference pathway by orthology. The organism may not use every step.

Interactions and regulation (reference wiring, genes placed by orthology):
- LAMC3 group (LAMC3, LAMB4, LAMA1, LAMA2, LAMA3, LAMA5, LAMA4, LAMB1, LAMB2, LAMB3, LAMC1, LAMC2) activates the complex of ITGB1 + ITGA3.
- VCAM1 activates the complex of ITGA9 + ITGB1.
- FN1 activates the complex of ITGB1 + ITGA5.
- FN1 activates the complex of ITGAV + ITGB1.
- COL1A1 group (COL1A1, COL1A2, COL2A1, COL4A2, COL4A1, COL4A6, COL4A5, COL4A4, COL4A3, COL6A5, COL6A6, COL6A1, COL6A2, COL6A3, COL9A1, COL9A2, COL9A3, 112619207 [COL6A]) activates the complex of ITGB1 + ITGA1.
- LAMC3 group activates the complex of ITGB1 + ITGA1.
- COL1A1 group activates the complex of ITGA2 + ITGB1.
- LAMC3 group activates the complex of ITGA2 + ITGB1.
- CHAD activates the complex of ITGA2 + ITGB1.
- RELN activates the complex of ITGB1 + ITGA3.
- COMP group (COMP, THBS3, THBS2, THBS4, THBS1) activates the complex of ITGB1 + ITGA3.
- LAMC3 group activates the complex of ITGB1 + ITGA6.
- SPP1 activates the complex of ITGA9 + ITGB1.
- TNC group (TNC, TNXB, TNR, TNN) activates the complex of ITGA9 + ITGB1.
- VCAM1 activates the complex of ITGB1 + ITGA4.
- MADCAM1 activates the complex of ITGB1 + ITGA4.
- CDH1 activates the complex of ITGAE + ITGB7.
- ICAM1/ICAM2/ICAM3 activates the complex of ITGAL + ITGB2.
- C3 activates the complex of ITGAM + ITGB2.
- ICAM1 activates the complex of ITGAM + ITGB2.
- FGA/FGB/FGG activates the complex of ITGAM + ITGB2.
- FN1 activates the complex of ITGA8 + ITGB1.
- VTN activates the complex of ITGA8 + ITGB1.
- TNC group activates the complex of ITGA8 + ITGB1.
- FBN1 activates the complex of ITGB1 + ITGA5.
- DSPP activates the complex of ITGB1 + ITGA5.
- SPP1 activates the complex of ITGB1 + ITGA5.
- COMP group activates the complex of ITGB1 + ITGA5.
- SPP1 activates the complex of ITGAV + ITGB1.
- VTN activates the complex of ITGAV + ITGB1.
- VTN activates the complex of ITGAV + ITGB3.
- FN1 activates the complex of ITGAV + ITGB3.
- VWF activates the complex of ITGAV + ITGB3.
- SPP1 activates the complex of ITGAV + ITGB3.
- COL1A1 group activates the complex of ITGA10 + ITGB1.
- COL1A1 group activates the complex of ITGA11 + ITGB1.
- LAMC3 group activates the complex of ITGB1 + ITGA7.
- LAMC3 group activates the complex of ITGA6 + ITGB4.
- FN1 activates the complex of ITGA4 + ITGB7.
- FN1 activates the complex of ITGB1 + ITGA4.
- SPP1 activates the complex of ITGB1 + ITGA4.
- COMP group activates the complex of ITGB1 + ITGA4.
- MADCAM1 activates the complex of ITGA4 + ITGB7.
- VCAM1 activates the complex of ITGA4 + ITGB7.
- C3 activates the complex of ITGAX + ITGB2.
- ICAM1 activates the complex of ITGAX + ITGB2.
- FGA/FGB/FGG activates the complex of ITGAX + ITGB2.
- ICAM3 activates the complex of ITGAD + ITGB2.
- VCAM1 activates the complex of ITGAD + ITGB2.
- FGA/FGB/FGG activates the complex of ITGAD + ITGB2.
- The complex of NPNT + FREM1/FREM2 + FRAS1 activates the complex of ITGA8 + ITGB1.
- FN1 activates the complex of ITGA2B + ITGB3.
- VWF activates the complex of ITGA2B + ITGB3.
- COMP group activates the complex of ITGA2B + ITGB3.
- FGA/FGB/FGG activates the complex of ITGA2B + ITGB3.
- COMP group activates the complex of ITGAV + ITGB3.
- VTN activates the complex of ITGAV + ITGB5.
- IBSP activates the complex of ITGAV + ITGB5.
- SPP1 activates the complex of ITGAV + ITGB5.
- DMP1 activates the complex of ITGAV + ITGB3.
- FGA/FGB/FGG activates the complex of ITGAV + ITGB3.
- TGFB1 activates the complex of ITGAV + ITGB5.
- SPP1 activates the complex of ITGA4 + ITGB7.
- FN1 activates the complex of ITGAD + ITGB2.
- VTN activates the complex of ITGA2B + ITGB3.
- FN1 activates the complex of ITGB6 + ITGAV.
- TNC group activates the complex of ITGB6 + ITGAV.
- FN1 activates the complex of ITGB8 + ITGAV.
- DSPP activates the complex of ITGB6 + ITGAV.
- TGFB1 activates the complex of ITGB6 + ITGAV.
- TGFB1 activates the complex of ITGB8 + ITGAV.
- CHAD group (LAMC3, CHAD, COL1A1, COL1A2, COL2A1, COL4A2, COL4A1, COL4A6, COL4A5, COL4A4, COL4A3, COL6A5, COL6A6, COL6A1, COL6A2, COL6A3, COL9A1, COL9A2, COL9A3, COMP, THBS3, THBS2, THBS4, FREM1, FREM2, DMP1, DSPP, FBN1, FGA, FGB, FGG, LAMB4, FN1, NPNT, LAMA1, LAMA2, TNC, TNXB, TNR, TNN, IBSP, ICAM1, ICAM2, ICAM3, LAMA3, LAMA5, LAMA4, LAMB1, LAMB2, LAMB3, LAMC1, LAMC2, RELN, SPP1, TGFB1, THBS1, C3, VCAM1, VTN, VWF, FRAS1, MADCAM1, CDH1, 112619207 [COL6A]) activates the complex of ITGB1 group (ITGB1, ITGB2, ITGB3, ITGB4, ITGB5, ITGB6, ITGB7, ITGB8) + ITGA11 group (ITGA11, ITGA6, ITGA1, ITGA2, ITGA2B, ITGA3, ITGA4, ITGA5, ITGA7, ITGA9, ITGAD, ITGAE, ITGAL, ITGAM, ITGAV, ITGAX, ITGA10, ITGA8).
- The complex of ITGB1 group + ITGA11 group activates FLNA/FLNB, TLN1/TLN2, VCL, PXN, ACTN4/ACTN1, FERMT2/FERMT1/FERMT3, the complex of PARVA/PARVG/PARVB + LIMS1/LIMS2 + ILK, PTK2 and SRC.
- PXN activates ACTG1 group (ACTG1, ACTB, 112611351 [ACTB_G1], 112617717 [ACTB_G1], 112629346 [ACTB_G1], 112630227 [ACTB_G1]).
- VCL activates ACTG1 group.
- TLN1/TLN2 activates ACTG1 group.
- FLNA/FLNB activates ACTG1 group.
- The complex of PARVA/PARVG/PARVB + LIMS1/LIMS2 + ILK activates ACTG1 group and ARHGEF6.
- ARHGEF6 activates RAC1/RAC2/RAC3 and CDC42.
- CDC42 indirectly activates ACTG1 group.
- RAC1/RAC2/RAC3 indirectly activates ACTG1 group.
- ACTN4/ACTN1 activates ACTG1 group.
- SRC activates PIK3R2 group (PIK3R2, PIK3R3, PIK3R1, PIK3CA, PIK3CB, PIK3CD).
- PIK3R2 group indirectly activates AKT3/AKT2/AKT1.
- AKT3/AKT2/AKT1 activates MTOR by phosphorylation.
- PTK2 activates PIK3R2 group.
- ILK inhibits GSK3B by phosphorylation.
- ILK activates AKT3/AKT2/AKT1 by phosphorylation.
- GSK3B inhibits CTNNB1 by phosphorylation.
- CTNNB1 indirectly activates CCND1/CCND2/CCND3.
- EGF group (EGF, VEGFD, VEGFC, HGF, IGF1, PDGFA, PDGFB, PGF, PDGFD, PDGFC, VEGFA, VEGFB) activates EGFR group (EGFR, ERBB2, FLT1, FLT4, IGF1R, KDR, MET, PDGFRA, PDGFRB).
- EGFR group binds NCK2.
- NCK2 binds LIMS1/LIMS2.

Genes:
- PIK3CA (112618874): phosphatidylinositol 4,5-bisphosphate 3-kinase catalytic subunit alpha isoform [K00922; EC 2.7.1.153]
- PIK3CB (112619294): phosphatidylinositol 4,5-bisphosphate 3-kinase catalytic subunit beta isoform [K00922; EC 2.7.1.153]
- PIK3CD (112634042): phosphatidylinositol 4,5-bisphosphate 3-kinase catalytic subunit delta isoform [K00922; EC 2.7.1.153]
- CTNNB1 (112618943): catenin beta-1 isoform X1 [K02105]
- PIK3R2 (112612001): phosphatidylinositol 3-kinase regulatory subunit beta isoform X1 [K02649]
- PIK3R3 (112614522): phosphatidylinositol 3-kinase regulatory subunit gamma isoform X1 [K02649]
- PIK3R1 (112625914): phosphatidylinositol 3-kinase regulatory subunit alpha isoform X1 [K02649]
- GSK3B (112618595): glycogen synthase kinase-3 beta isoform X1 [K03083; EC 2.7.11.26]
- VWF (112634393): von Willebrand factor [K03900]
- FGA (112624899): fibrinogen alpha chain isoform X1 [K03903]
- FGB (112624900): fibrinogen beta chain isoform X1 [K03904]
- FGG (112625333): fibrinogen gamma chain isoform X1 [K03905]
- C3 (112612406): complement C3 [K03990]
- EGF (112624610): pro-epidermal growth factor isoform X1 [K04357]
- PDGFA (112620011): platelet-derived growth factor subunit A [K04359]
- EGFR (112620091): epidermal growth factor receptor isoform X1 [K04361; EC 2.7.10.1]
- PDGFRA (112625154): platelet-derived growth factor receptor alpha isoform X1 [K04363; EC 2.7.10.1]
- RAC1 (112620191): ras-related C3 botulinum toxin substrate 1 isoform X1 [K04392]
- CDC42 (112627433): cell division control protein 42 homolog isoform X1 [K04393]
- FLNA (112615064): filamin-A isoform X1 [K04437]
- AKT3 (112609286): RAC-gamma serine/threonine-protein kinase isoform X1 [K04456; EC 2.7.11.1]
- AKT2 (112612288): RAC-beta serine/threonine-protein kinase isoform X1 [K04456; EC 2.7.11.1]
- AKT1 (112629473): RAC-alpha serine/threonine-protein kinase isoform X1 [K04456; EC 2.7.11.1]
- CCND1 (112605640): G1/S-specific cyclin-D1 isoform X1 [K04503]
- COMP (112612342): cartilage oligomeric matrix protein isoform X1 [K04659]
- THBS3 (112622309): thrombospondin-3 isoform X1 [K04659]
- THBS2 (112622526): thrombospondin-2 [K04659]
- THBS4 (112626275): thrombospondin-4 isoform X1 [K04659]
- ERBB2 (112608971): receptor tyrosine-protein kinase erbB-2 [K05083; EC 2.7.10.1]
- IGF1R (112628505): insulin-like growth factor 1 receptor isoform X1 [K05087; EC 2.7.10.1]
- PDGFRB (112626117): platelet-derived growth factor receptor beta isoform X1 [K05089; EC 2.7.10.1]
- FLT1 (112610885): vascular endothelial growth factor receptor 1 isoform X1 [K05096; EC 2.7.10.1]
- FLT4 (112626121): vascular endothelial growth factor receptor 3 isoform X1 [K05097; EC 2.7.10.1]
- KDR (112624522): vascular endothelial growth factor receptor 2 [K05098; EC 2.7.10.1]
- MET (112620574): hepatocyte growth factor receptor isoform X1 [K05099; EC 2.7.10.1]
- VEGFA (112622794): vascular endothelial growth factor A isoform X1 [K05448]
- VEGFD (112615683): vascular endothelial growth factor D [K05449]
- VEGFC (112625469): vascular endothelial growth factor C isoform X1 [K05449]
- PDGFD (112606868): platelet-derived growth factor D isoform X1 [K05450]
- PDGFC (112625330): platelet-derived growth factor C [K05450]
- IGF1 (112635504): insulin-like growth factor I isoform X1 [K05459]
- HGF (112620515): hepatocyte growth factor isoform X1 [K05460]
- LAMC1 (112622755): laminin subunit gamma-1 [K05635]
- LAMB1 (112620300): laminin subunit beta-1 isoform X1 [K05636]
- LAMA1 (112611389): laminin subunit alpha-1 [K05637]
- LAMA2 (112622484): LOW QUALITY PROTEIN: laminin subunit alpha-2 [K05637]
- CDH1 (112613986): cadherin-1 isoform X1 [K05689]
- ACTG1 (112609651): actin, cytoplasmic 2 isoform X1 [K05692]
- 112611351: actin, cytoplasmic 1 isoform X1 [K05692]
- 112617717: actin, cytoplasmic 2-like [K05692]
- 112629346: actin, cytoskeletal 4-like [K05692]
- 112630227: LOW QUALITY PROTEIN: actin, alpha skeletal muscle-like [K05692]
- ACTB (112634325): actin, cytoplasmic 1 isoform X1 [K05692]
- ACTN4 (112612727): alpha-actinin-4 isoform X1 [K05699]
- ACTN1 (112629059): alpha-actinin-1 isoform X1 [K05699]
- VCL (112631973): vinculin isoform X1 [K05700]
- SRC (112633533): proto-oncogene tyrosine-protein kinase Src [K05704; EC 2.7.10.2]
- FN1 (112636080): fibronectin isoform X1 [K05717]
- ITGAL (112614061): integrin alpha-L isoform X1 [K05718]
- ITGB1 (112631395): integrin beta-1 [K05719]
- PTK2 (112630666): focal adhesion kinase 1 isoform X1 [K05725; EC 2.7.10.2]
- ARHGEF6 (112615492): Rho guanine nucleotide exchange factor 6 [K05729]
- PXN (112634010): paxillin isoform X1 [K05760]
- COL1A1 (112609162): collagen alpha-1(I) chain isoform X1 [K06236]
- COL1A2 (112620281): collagen alpha-2(I) chain isoform X1 [K06236]
- COL4A2 (112610842): collagen alpha-2(IV) chain [K06237]
- COL4A1 (112610843): collagen alpha-1(IV) chain isoform X1 [K06237]
- COL4A6 (112615476): collagen alpha-6(IV) chain isoform X1 [K06237]
- COL4A5 (112616409): collagen alpha-5(IV) chain isoform X1 [K06237]
- COL4A4 (112636054): collagen alpha-4(IV) chain [K06237]
- COL4A3 (112636055): collagen alpha-3(IV) chain [K06237]
- COL6A5 (112618994): collagen alpha-5(VI) chain [K06238]
- COL6A6 (112619030): collagen alpha-6(VI) chain [K06238]
- 112619207: collagen alpha-4(VI) chain-like [K06238]
- COL6A1 (112620299): collagen alpha-1(VI) chain [K06238]
- COL6A2 (112621274): collagen alpha-2(VI) chain isoform X1 [K06238]
- COL6A3 (112635828): collagen alpha-3(VI) chain isoform X1 [K06238]
- LAMA3 (112611518): laminin subunit alpha-3 isoform X1 [K06240]
- LAMA5 (112632455): laminin subunit alpha-5 [K06240]
- LAMA4 (112622355): laminin subunit alpha-4 isoform X1 [K06241]
- LAMB2 (112618840): laminin subunit beta-2 [K06243]
- LAMB3 (112606298): laminin subunit beta-3 [K06244]
- LAMB4 (112620871): laminin subunit beta-4 isoform X1 [K06245]
- LAMC2 (112636862): laminin subunit gamma-2 [K06246]
- LAMC3 (112608022): laminin subunit gamma-3 [K06247]
- CHAD (112609137): chondroadherin [K06248]
- RELN (112621037): reelin [K06249; EC 3.4.21.-]
- SPP1 (112624491): secreted phosphoprotein 1 [K06250]
- VTN (112609045): vitronectin [K06251]
- TNC (112607867): tenascin isoform X1 [K06252]
- TNXB (112622563): tenascin-X [K06252]
- TNR (112631430): tenascin-R isoform X1 [K06252]
- TNN (112636246): tenascin-N [K06252]
- IBSP (112624876): integrin binding sialoprotein [K06253]
- TLN1 (112608309): talin-1 isoform X1 [K06271]
- TLN2 (112627618): talin-2 [K06271]
- ILK (112606152): integrin-linked protein kinase isoform X1 [K06272; EC 2.7.11.1]
- PARVA (112605802): alpha-parvin [K06275]
- PARVG (112632912): gamma-parvin [K06275]
- PARVB (112633376): beta-parvin isoform X1 [K06275]
- ITGAM (112614145): integrin alpha-M isoform X1 [K06461]
- ITGAX (112614124): integrin alpha-X [K06462]
- ITGB2 (112621829): integrin beta-2 isoform X1 [K06464]
- ITGA2B (112609387): integrin alpha-IIb [K06476]
- ITGA1 (112625833): integrin alpha-1 [K06480]
- ITGA2 (112627002): integrin alpha-2 [K06481]
- ITGA3 (112609718): integrin alpha-3 [K06482]
- ITGA4 (112636662): integrin alpha-4 isoform X1 [K06483]
- ITGA5 (112633971): integrin alpha-5 [K06484]
- ITGA6 (112635986): integrin alpha-6 isoform X1 [K06485]
- ICAM3 (112613137): intercellular adhesion molecule 3 isoform X1 [K06486]
- ITGAV (112635941): integrin alpha-V isoform X1 [K06487]
- ICAM1 (112613138): intercellular adhesion molecule 1 [K06490]
- ITGB3 (112609798): integrin beta-3 isoform X1 [K06493]
- ICAM2 (112609872): intercellular adhesion molecule 2 isoform X1 [K06523]
- ITGAE (112609848): integrin alpha E [K06524]
- ITGB4 (112609816): integrin beta-4 [K06525]
- VCAM1 (112635217): vascular cell adhesion protein 1 isoform X1 [K06527]
- ITGA7 (112634359): integrin alpha-7 [K06583]
- ITGA8 (112631486): integrin alpha-8 isoform X1 [K06584]
- ITGA9 (112619598): integrin alpha-9 [K06585]
- ITGA10 (112618275): integrin alpha-10 isoform X1 [K06586]
- ITGA11 (112627473): integrin alpha-11 [K06587]
- ITGB5 (112618319): integrin beta-5 isoform X1 [K06588]
- ITGB6 (112636148): integrin beta-6 isoform X1 [K06589]
- ITGB7 (112634533): integrin beta-7 [K06590]
- ITGB8 (112621284): integrin beta-8 isoform X1 [K06591]
- ITGAD (112614123): integrin alpha D [K06594]
- MADCAM1 (112612304): mucosal addressin cell adhesion molecule 1 isoform X1 [K06779]
- NPNT (112625221): nephronectin [K06824]
- FBN1 (112627472): fibrillin-1 isoform X1 [K06825]
- MTOR (112623568): serine/threonine-protein kinase mTOR [K07203; EC 2.7.11.1]
- RAC2 (112633210): ras-related C3 botulinum toxin substrate 2 [K07860]
- RAC3 (112609500): ras-related C3 botulinum toxin substrate 3 isoform X1 [K07861]
- COL9A1 (112622700): collagen alpha-1(IX) chain isoform X1 [K08131]
- COL9A2 (112630043): collagen alpha-2(IX) chain isoform X1 [K08131]
- COL9A3 (112632612): collagen alpha-3(IX) chain [K08131]
- CCND2 (112634321): G1/S-specific cyclin-D2 [K10151]
- CCND3 (112622480): G1/S-specific cyclin-D3 isoform X1 [K10152]
- TGFB1 (112612158): transforming growth factor beta-1 isoform X1 [K13375]
- THBS1 (112628028): thrombospondin-1 isoform X1 [K16857]
- VEGFB (112607256): vascular endothelial growth factor B isoform X1 [K16858]
- PGF (112629345): placenta growth factor isoform X1 [K16859]
- FERMT1 (112632495): fermitin family homolog 1 [K17082]
- FERMT2 (112628887): fermitin family homolog 2 isoform X1 [K17083]
- FERMT3 (112605588): fermitin family homolog 3 [K17084]
- PDGFB (112633086): platelet-derived growth factor subunit B [K17386]
- COL2A1 (112634651): collagen type II alpha [K19719]
- NCK2 (112605051): cytoplasmic protein NCK2 isoform X1 [K19862]
- DMP1 (112625087): dentin matrix acidic phosphoprotein 1 [K23328]
- LIMS1 (112604630): LIM and senescent cell antigen-like-containing domain protein 1 isoform X1 [K23354]
- LIMS2 (112636254): LIM and senescent cell antigen-like-containing domain protein 2 isoform X1 [K23354]
- FRAS1 (112624308): extracelluar matrix protein FRAS1 [K23379]
- FREM1 (112608076): FRAS1-related extracelluar matrix protein 1/2 [K23380]
- FREM2 (112610940): FRAS1-related extracelluar matrix protein 1/2 [K23380]
- DSPP (112625438): dentin sialophosphoprotein [K23573]
- FLNB (112617214): filamin-B isoform X1 [K27392]

The pathway described above: Integrin signaling - Theropithecus gelada (gelada)
KEGG pathway tge04518
